Pathway: ghrelin system pathway
Species: Ictidomys tridecemlineatus
Database: Rat Genome Database Pathway Ontology annotations
Description: Ghrelin is an appetite-stimulating hormone secreted primarily from the stomach in response to fasting that can downregulate energy expenditure and lead to weight increase.
Identifier: PW:0000539
Parent terms: is a peptide and protein hormone signaling pathway; part of energy homeostasis pathway
Evidence codes: ISO sequence orthology

Genes annotated directly (2):
- Ghrl (ghrelin and obestatin prepropeptide): ISO PMID:15788704
- Ghsr (growth hormone secretagogue receptor): ISO PMID:15788704
